Organism: Pistacia vera

Inferred computationally, by protein orthology, from the curated rice pathway; names of forms and residue numbers follow that pathway's proteins.

Steps in order:

Step 1. pantoyl lactone+beta-alanine->pantothenate
Reaction: pantoyl lactone + b-Ala -> PanK
Compartment: cytosol
Catalysed by: LOC116136811, pantoate-beta-alanine ligase activity (EC 6.3.2.1)
Where:
  pantoyl lactone = (R)-pantolactone
  b-Ala = beta-alanine zwitterion
  PanK = (R)-pantothenate
Leads to: step 2

Step 2. Pantothenate kinase
Reaction: PanK + ATP -> ADP + PPanK
Compartment: cytosol
Catalysed by: Pantothenate kinase.
Where:
  PPanK = (R)-4'-phosphonatopantothenate(3-)
  Pantothenate kinase. = any of Homologues of pantothenate kinase 4 (LOC_OS06G21980.1), LOC116136715, LOC116110394
  Homologues of pantothenate kinase 4 (LOC_OS06G21980.1) = any of LOC116117027, EVM0001221
Follows, from another pathway: Pantoate--beta-alanine ligase

Genes (5): EVM0001221, LOC116110394, LOC116117027, LOC116136715, LOC116136811

Name of the pathway: Pantothenate and coenzyme A biosynthesis III
Plant Reactome R-PVE-1119394

Parent pathway: Cofactor biosyntheses